Trehalose biosynthesis in Phyllobacterium pellucidum

Class: Glycan biosynthesis. Proteins placed by automatic annotation (unreviewed entries).

Member: trehalose-phosphatase (EC 3.1.3.12). Genes: otsB (HQ945_22165, A0A849VZF4)
  alpha,alpha-trehalose 6-phosphate + H2O = alpha,alpha-trehalose + phosphate [RHEA:23420]
